L-valine degradation in Physcomitrium patens

Class: Amino-acid degradation. Proteins placed by automatic annotation (unreviewed entries).

Member: 3-hydroxyisobutyrate dehydrogenase (EC 1.1.1.31). Genes: LOC112279665 (A0A2K1KUT3)
  3-hydroxy-2-methylpropanoate + NAD(+) = 2-methyl-3-oxopropanoate + NADH + H(+) [RHEA:17681]
